Ether lipid metabolism - Cercospora beticola
KEGG pathway cbet00565
Organism: Cercospora beticola (Eukaryotes > Fungi > Ascomycetes > Dothideomycetes)
Derived from the reference map by orthology, which does not show that the pathway is active here.
Class: Metabolism > Lipid metabolism

Reactions:
- O-1-Alk-1-enyl-2-acyl-sn-glycero-3-phosphoethanolamine => 1-(1-Alkenyl)-sn-glycero-3-phosphoethanolamine. O-1-Alk-1-enyl-2-acyl-sn-glycero-3-phosphoethanolamine + H2O <=> 1-(1-Alkenyl)-sn-glycero-3-phosphoethanolamine + Carboxylate (R07379, EC 3.1.1.4). Catalysed by TAG lipase / steryl ester hydrolase / phospholipase A2 / LPA acyltransferase: CB0940_01903; cytosolic phospholipase A2: CB0940_03315.
- O-1-Alk-1-enyl-2-acyl-sn-glycero-3-phosphoethanolamine <=> 1-Alkenyl-2-acylglycerol. O-1-Alk-1-enyl-2-acyl-sn-glycero-3-phosphoethanolamine + CMP <=> 1-Alkenyl-2-acylglycerol + CDP-ethanolamine (R07384, EC 2.7.8.1). Catalysed by ethanolaminephosphotransferase: CB0940_02245, CB0940_03860.
- O-1-Alk-1-enyl-2-acyl-sn-glycero-3-phosphoethanolamine => 2-Acyl-1-(1-alkenyl)-sn-glycero-3-phosphate. O-1-Alk-1-enyl-2-acyl-sn-glycero-3-phosphoethanolamine + H2O <=> 2-Acyl-1-(1-alkenyl)-sn-glycero-3-phosphate + Ethanolamine (R07385, EC 3.1.4.4). Catalysed by phospholipase D1/2: CB0940_02850, CB0940_03610, CB0940_07919.
- 2-Acetyl-1-alkyl-sn-glycero-3-phosphocholine => 1-Organyl-2-lyso-sn-glycero-3-phosphocholine. 2-Acetyl-1-alkyl-sn-glycero-3-phosphocholine + H2O <=> 1-Organyl-2-lyso-sn-glycero-3-phosphocholine + Acetate (R04452, EC 3.1.1.47). Catalysed by platelet-activating factor acetylhydrolase: CB0940_01337, CB0940_01947, CB0940_11900; platelet-activating factor acetylhydrolase IB subunit alpha: CB0940_08936.
- 1-Organyl-2-lyso-sn-glycero-3-phosphocholine => 2-Acetyl-1-alkyl-sn-glycero-3-phosphocholine. Acetyl-CoA + 1-Organyl-2-lyso-sn-glycero-3-phosphocholine <=> CoA + 2-Acetyl-1-alkyl-sn-glycero-3-phosphocholine (R03437, EC 2.3.1.67). Catalysed by lysophospholipid acyltransferase: CB0940_09493.
- 1-Radyl-2-acyl-sn-glycero-3-phosphocholine => 1-Organyl-2-lyso-sn-glycero-3-phosphocholine. 1-Radyl-2-acyl-sn-glycero-3-phosphocholine + H2O <=> 1-Organyl-2-lyso-sn-glycero-3-phosphocholine + Carboxylate (R07387, EC 3.1.1.4). Catalysed by TAG lipase / steryl ester hydrolase / phospholipase A2 / LPA acyltransferase: CB0940_01903; cytosolic phospholipase A2: CB0940_03315.
- 1-Alkyl-2-acylglycerol => 1-Alkyl-2-acylglycerophosphoethanolamine. CDP-ethanolamine + 1-Alkyl-2-acylglycerol <=> CMP + 1-Alkyl-2-acylglycerophosphoethanolamine (R06364, EC 2.7.8.1). Catalysed by ethanolaminephosphotransferase: CB0940_02245, CB0940_03860.
- O-Alkylglycerone phosphate => 1-Alkyl-sn-glycero-3-phosphate. 1-Alkyl-sn-glycero-3-phosphate + NADP+ <=> O-Alkylglycerone phosphate + NADPH + H+ (R04360, EC 1.1.1.101). Catalysed by 1-acylglycerone phosphate reductase: CB0940_01667, CB0940_02926, CB0940_08951.
